One subsystem of 244292.6 (emmamglass/ProbioticsAndWomensHealth), a genome-scale metabolic model of Mycobacterium nebraskense: 83 reactions and 158 genes.
The model file names no subsystems; reactions are grouped by the subsystem or pathway that their identifiers have in BiGG, VMH, KEGG or MetaCyc, so a group may be only a fragment of its pathway.
Gene identifiers with a prefix, such as mit:OCO_15170, appear to be sequence matches in KEGG and can belong to other species.

- ATP => PPi + H+ + cAMP in the cytosol. Adenylate Cyclase, Nucleus (EC 4.6.1.1), encoded by mit:OCO_15170 or shd:SUTH_02472 or msb:LJ00_18780 or msa:Mycsm_03915 or fri:FraEuI1c_6737 or lep:Lepto7376_3062 or mkm:Mkms_5737 or msp:Mspyr1_53680 or magq:MGMAQ_1355 or ter:Tery_3412 or thac:CSC3H3_12900 or oxy:HCG48_15465 or mia:OCU_11230 or mbd:MEBOL_007526 or ssan:NX02_18145 or mets:DK389_24730 or lfs:HFV01_24045 or mav:MAV_1540 or sper:EW093_04335 or sok:D0B54_19505 or mmic:RN08_1798 or mym:A176_002353 or lch:Lcho_0045 or mia:OCU_13480 or beba:BWI17_07395 or spkc:KC8_06955 or bof:FQV39_14950 or rpm:RSPPHO_00932 or mmae:MMARE11_41590 or mdr:MDOR_18470 or tom:BWR18_03095 or mhad:B586_12665 or lej:ETW24_18910 or sil:SPO3455 or sur:STAUR_4866 or emx:FKV68_21460 or rhl:LPU83_pLPU83d0820 or mav:MAV_0518 or aba:Acid345_2395 or arp:NIES39_E02730.
- H2O + cAMP => AMP + H+ in the cytosol. Adenosine 3',5'-Phosphate 5'-Nucleotidohydrolase, Nucleus (EC 3.1.4.17, 3.1.4.53), encoded by fsy:FsymDg_3445 or stre:GZL_08358 or gba:J421_5144.
- GTP => cGMP + PPi + H+ in the cytosol. Guanylate Cyclase, Nucleus (EC 4.6.1.1, 4.6.1.2), encoded by mit:OCO_15170 or shd:SUTH_02472 or msb:LJ00_18780 or msa:Mycsm_03915 or fri:FraEuI1c_6737 or lep:Lepto7376_3062 or mkm:Mkms_5737 or msp:Mspyr1_53680 or magq:MGMAQ_1355 or ter:Tery_3412 or thac:CSC3H3_12900 or oxy:HCG48_15465 or mia:OCU_11230 or mbd:MEBOL_007526 or ssan:NX02_18145 or mets:DK389_24730 or lfs:HFV01_24045 or mav:MAV_1540 or sper:EW093_04335 or sok:D0B54_19505 or mmic:RN08_1798 or mym:A176_002353 or lch:Lcho_0045 or mia:OCU_13480 or beba:BWI17_07395 or spkc:KC8_06955 or bof:FQV39_14950 or rpm:RSPPHO_00932 or mmae:MMARE11_41590 or mdr:MDOR_18470 or tom:BWR18_03095 or mhad:B586_12665 or lej:ETW24_18910 or sil:SPO3455 or sur:STAUR_4866 or emx:FKV68_21460 or rhl:LPU83_pLPU83d0820 or mav:MAV_0518 or aba:Acid345_2395 or arp:NIES39_E02730.
- APS + PPi => Sulfate + ATP in the cytosol. Sulfate Adenylyltransferase (EC 2.7.7.4), encoded by rpe:RPE_1761 or bic:LMTR13_03575 or bra:BRADO1063 or mmal:CKJ54_05990 or gak:X907_0578 or myo:OEM_13440 or mav:MAV_1437 or alus:STSP2_00020 or maqu:Maq22A_c18930 or nde:NIDE0411 or myn:MyAD_03765.
- ATP + APS <=> 3-phosphoadenylylsulfate + ADP + H+ in the cytosol. Adenylylsulfate Kinase (EC 2.7.1.25), encoded by rpe:RPE_1761 or bic:LMTR13_03575 or bra:BRADO1063 or mmal:CKJ54_05985 or gak:X907_0578 or mav:MAV_1437 or alus:STSP2_00020 or nde:NIDE0411 or myn:MyAD_03765.
- H2O + ATP => Phosphate + ADP + H+ in the cytosol. 3.6.4.9-RXN (EC 3.6.1.15, 3.6.1.3, 3.6.1.5), encoded by rav:AAT18_23265 or pspu:NA29_11090 or sti:Sthe_1816 or tsu:Tresu_2267 or xau:Xaut_4589 or ppru:FDP22_13990 or pdl:Pyrde_0875 or mkn:MKAN_28595 or bvo:Pan97_47360 or mmi:MMAR_0231 or rhod:AOT96_31230 or aaxa:NCTC10138_00241 or mchi:AN480_12790 or msed:E3O41_04245 or tro:trd_1414 or agg:C1N71_10065 or azc:AZC_4294 or tmai:FVE67_00670 or gps:C427_1952 or nga:Ngar_c22130 or pzu:PHZ_c1472 or saf:SULAZ_1426 or rub:GBA63_18945 or sta:STHERM_c15000 or noa:BKM31_17980 or cmq:B840_02390 or mana:MAMMFC1_02834.
- H2O + AMP <=> Adenine + alpha-D-Ribose 5-phosphate in the cytosol. Amp Phosphoribohydrolase (EC 3.2.2.4), encoded by ege:EM595_2836.
- Phosphate + Adenosine <=> Adenine + Ribose 1-phosphate in the cytosol. Purine Nucleoside Phosphorylase (EC 2.4.2.1), encoded by mpa:MAP_3429.
- Adenine + deoxyribose-1-phosphate => Phosphate + Deoxyadenosine in the cytosol. Deoxyadenosine:orthophosphate ribosyltransferase (EC 2.4.2.1), encoded by mpa:MAP_3429.
- H2O + H+ + Deoxyadenosine <=> NH3 + Deoxyinosine in the cytosol. Deoxyadenosine Aminohydrolase (EC 3.5.4.4), encoded by mmal:CKJ54_19875.
- PRPP + Adenine => PPi + AMP + H+ in the cytosol. ADENPRIBOSYLTRAN-RXN (EC 2.4.2.7, 2.4.2.8), encoded by mpa:MAP_1046 or syf:Synpcc7942_2454 or mpa:MAP_0439 or mxe:MYXE_04530.
- H2O + H+ + Adenine <=> NH3 + HYXN in the cytosol. Adenine aminohydrolase (EC 3.5.4.2), encoded by rbg:BG454_12760.
- HYXN + H2O + NAD <=> NADH + H+ + XAN in the cytosol. Hypoxanthine:Nad+ Oxidoreductase (EC 1.17.1.4), encoded by sxi:SXIM_02180 or amq:AMETH_3082.
- H2O + NAD + XAN <=> NADH + Urate + H+ in the cytosol. Xanthine Dehydrogenase (EC 1.1.1.204, 1.17.1.4), encoded by sxi:SXIM_02180 or amq:AMETH_3082.
- NADH + O2 + H+ + Urate => 5-Hydroxyisourate + H2O + NAD in the cytosol. Urate,Nadh:Oxygen Oxidoreductase (5-Hydroxyisourate Forming) (EC 1.14.13.113), encoded by mnv:MNVI_26090 or mit:OCO_43190 or dms:E8L03_16760 or gmr:GmarT_00540.
- XAN + Ribose 1-phosphate => Phosphate + Xanthosine in the cytosol. Xanthosine:Orthophosphate Ribosyltransferase (EC 2.4.2.-, 2.4.2.1), encoded by mpa:MAP_3429.
- H2O + Xanthosine <=> D-Ribose + XAN in the cytosol. RXN0-363 (EC 3.2.2.1, 3.2.2.8), encoded by mpa:MAP_3484.
- PRPP + XAN => PPi + H+ + XMP in the cytosol. Xmp:Pyrophosphate Phosphoribosyltransferase (EC 2.4.2.22, 2.4.2.8), encoded by mpa:MAP_0439 or mxe:MYXE_04530.
- XMP + H2O => Xanthosine + Phosphate in the cytosol. Xanthosine 5'-Phosphate Phosphohydrolase (EC 3.1.3.5), encoded by bana:BARAN1_0251.
- ATP + NH3 + XMP => PPi + AMP + 3 H+ + GMP in the cytosol. Gmp Synthetase (EC 6.3.4.1, 6.3.5.2), encoded by mavi:RC58_01360.
- GMP + H2O <=> Guanosine + Phosphate in the cytosol. 5'-AMP nucleotidase (EC 3.1.3.5), encoded by bana:BARAN1_0251.
- H2O + Guanosine <=> Guanine + beta-D-Ribofuranose in the cytosol. Guanosine ribohydrolase (EC 3.2.2.1), encoded by mpa:MAP_3484.
- Guanine + deoxyribose-1-phosphate => Phosphate + Deoxyguanosine in the cytosol. Deoxyguanosine:orthophosphate ribosyltransferase (EC 2.4.2.1, 2.4.2.4), encoded by mpa:MAP_3429.
- dGTP + H2O <=> Deoxyguanosine + Triphosphate + H+ in the cytosol. dGTP triphosphohydrolase (EC 3.1.5.1), encoded by mmm:W7S_09495.
- Guanine + Ribose 1-phosphate => Phosphate + Guanosine in the cytosol. Purine Nucleoside Phosphorylase (EC 2.4.2.1, 2.4.2.15), encoded by mpa:MAP_3429.
- PRPP + Guanine => PPi + H+ + GMP in the cytosol. Diphosphate 5-Phospho-Alpha-D-Ribosyltransferase (EC 2.4.2.22, 2.4.2.7, 2.4.2.8), encoded by mpa:MAP_1046 or syf:Synpcc7942_2454 or mpa:MAP_0439 or mxe:MYXE_04530.
- ATP + H+ + GMP <=> ADP + GDP in the cytosol. Guanylate Kinase (EC 2.7.4.8), encoded by pvn:A7sIIA15_03470 or mit:OCO_32330.
- H2O + H+ + Guanine => NH3 + XAN in the cytosol. Guanine Deaminase (EC 3.5.4.3), encoded by mit:OCO_06790.
- H2O + Inosine <=> HYXN + beta-D-Ribofuranose in the cytosol. Inosinase (EC 3.2.2.1, 3.2.2.2), encoded by mpa:MAP_3484.
- HYXN + Ribose 1-phosphate => Phosphate + Inosine in the cytosol. Inosine:Phosphate Alpha-D-Ribosyltransferase (EC 2.4.2.1, 2.4.2.15), encoded by mpa:MAP_3429.
- H2O + IMP <=> Inosine + Phosphate in the cytosol. 5'-AMP nucleotidase (EC 3.1.3.5, 3.1.3.99), encoded by bana:BARAN1_0251.
- H2O + H+ + Adenosine <=> NH3 + Inosine in the cytosol. Adenosine Deaminase (EC 3.5.4.4), encoded by mmal:CKJ54_19875.
- HYXN + deoxyribose-1-phosphate => Deoxyinosine + Phosphate in the cytosol. Deoxyinosine:orthophosphate ribosyltransferase (EC 2.4.2.1, 2.4.2.4), encoded by mpa:MAP_3429.
- PRPP + HYXN => PPi + H+ + IMP in the cytosol. Hypoxanthine Phosphoribosyltransferase (EC 2.4.2.8), encoded by mpa:MAP_0439 or mxe:MYXE_04530.
- L-Aspartate + IMP + GTP => Adenylosuccinate + Phosphate + GDP + 2 H+ in the cytosol. ADENYLOSUCCINATE-SYNTHASE-RXN (EC 6.3.4.4), encoded by mmal:CKJ54_22290.
- Adenylosuccinate <=> AMP + Fumarate in the cytosol. 6-N-(1,2-dicarboxyethyl)AMP AMP-lyase (EC 4.3.2.2), encoded by mid:MIP_01107.
- SAICAR <=> Fumarate + AICAR in the cytosol. 6-N-(1,2-Dicarboxyethyl)Amp Amp-Lyase (EC 4.3.2.2), encoded by mid:MIP_01107.
- 10-Formyltetrahydrofolate + AICAR <=> FAICAR + Tetrahydrofolate in the cytosol. 10-Formyltetrahydrofolate:5'-phosphoribosyl-5-amino-4- (EC 2.1.2.3), encoded by mao:MAP4_2957.
- 10-Formyltetrahydrofolate + GAR <=> H+ + Tetrahydrofolate + N-Formyl-GAR in the cytosol. Phosphoribosylglycinamide Formyltransferase (EC 2.1.2.2), encoded by mpa:MAP_0902 or mir:OCQ_47880.
- N-Formyl-GAR + H2O + ATP + L-Glutamine => 5'-Phosphoribosylformylglycinamidine + ADP + Phosphate + L-Glutamate + H+ in the cytosol. Phosphoribosylformylglycinamidine Synthase (EC 6.3.5.3), encoded by taci:TDSAC_1210 or hco:LOKO_01542 or opr:Ocepr_0685.
- ATP + 5'-Phosphoribosylformylglycinamidine <=> ADP + Phosphate + H+ + AIR in the cytosol. Phosphoribosylformylglycinamidine Cyclo-Ligase (EC 6.3.3.1), encoded by mpa:MAP_0639.
- AIR + ATP + H2CO3 => 5-phosphoribosyl-5-carboxyaminoimidazole + ADP + Phosphate + 2 H+ in the cytosol. 5-Amino-1-(5-Phospho-D-Ribosyl)Imidazole:Carbon-Dioxide Ligase (Adp-Forming) (EC 6.3.4.18), encoded by mpa:MAP_3394c.
- FAICAR => H2O + IMP in the cytosol. IMP 1,2-hydrolase (decyclizing) (EC 2.1.2.3, 3.5.4.10), encoded by mao:MAP4_2957.
- H2O + NAD + IMP <=> NADH + H+ + XMP in the cytosol. IMP dehydrogenase (EC 1.1.1.205), encoded by mav:MAV_2872 or myo:OEM_42580 or mfv:Mfer_0194 or plap:EAO79_09585 or mpa:MAP_4278 or pth:PTH_0801 or cau:Caur_0616 or ndp:E2C04_13630.
- H2O + ATP + L-Glutamine + XMP => PPi + AMP + L-Glutamate + 3 H+ + GMP in the cytosol. GMP synthase (EC 6.3.5.2), encoded by mavi:RC58_01360.
- H2O + Adenosine <=> Adenine + beta-D-Ribofuranose in the cytosol. N-Ribosyladenine Ribohydrolase (EC 3.2.2.1, 3.2.2.7), encoded by mpa:MAP_3484.
- IDP + ATP <=> ITP + ADP in the cytosol. ATP:IDP phosphotransferase (EC 2.7.4.6), encoded by mav:MAV_1727.
- H2O + ITP => PPi + 2 H+ + IMP in the cytosol. Inosine 5'-triphosphate pyrophosphohydrolase (EC 3.6.1.-, 3.6.1.19, 3.6.1.8), encoded by mir:OCQ_13900 or gct:GC56T3_0826 or mmal:CKJ54_05175.
- =>. ATP:ADP phosphatransferase, encoded by mav:MAV_1727. Closed in the default model.
- ATP + GDP <=> ADP + GTP in the cytosol. Gdp Phosphotransferase (EC 2.7.4.6), encoded by mav:MAV_1727.
- dIDP + ATP <=> dITP + ADP in the cytosol. Atp:Didp Phosphotransferase (EC 2.7.4.6), encoded by mav:MAV_1727.
- H2O + dITP => dIMP + PPi + 2 H+ in the cytosol. 2'-Deoxyinosine-5'-triphosphate pyrophosphohydrolase (EC 3.6.1.-, 3.6.1.19), encoded by mir:OCQ_13900 or gct:GC56T3_0826 or mmal:CKJ54_05175.
- H2O + AMP => Adenosine + Phosphate in the cytosol. 5'-Nucleotidase (EC 3.1.3.5), encoded by bana:BARAN1_0251.
- ATP + Adenosine => ADP + AMP + H+ in the cytosol. ADENOSINE-KINASE-RXN (EC 2.7.1.20, 2.7.1.74), encoded by myo:OEM_20490.
- dAMP + H2O => Deoxyadenosine + Phosphate in the cytosol. 2'-Deoxyadenosine 5'-monophosphate phosphohydrolase (EC 3.1.3.5), encoded by bana:BARAN1_0251.
- ADPribose + H2O => ribose-5-phosphate + AMP + 2 H+ in the cytosol. Adp-Ribose Pyrophosphatase (EC 3.6.1.-, 3.6.1.13, 3.6.1.21), encoded by sals:SLNWT_0596 or azl:AZL_f00480 or mta:Moth_1504.
- ATP + H+ + dAMP <=> ADP + dADP in the cytosol. Atp:Damp Phosphotransferase (EC 2.7.4.11, 2.7.4.3), encoded by mmal:CKJ54_20565.
- dADP + ATP <=> dATP + ADP in the cytosol. Dadp Phosphotransferase (EC 2.7.4.6), encoded by mav:MAV_1727.
- Phosphoenolpyruvate + H+ + dADP <=> Pyruvate + dATP in the cytosol. dATP:pyruvate 2-O-phosphotransferase (EC 2.7.1.40), encoded by mpa:MAP_1310 or mlp:MLM_2537.
- GDP + Phosphoenolpyruvate + H+ <=> Pyruvate + GTP in the cytosol. GTP:pyruvate 2-O-phosphotransferase (EC 2.7.1.40), encoded by mpa:MAP_1310 or mlp:MLM_2537.
- Phosphoenolpyruvate + H+ + dGDP <=> Pyruvate + dGTP in the cytosol. dATP:pyruvate O2-phosphotransferase (EC 2.7.1.40), encoded by mpa:MAP_1310 or mlp:MLM_2537.
- dGDP + ATP <=> ADP + dGTP in the cytosol. Dgdp Phosphotransferase (EC 2.7.4.6), encoded by mav:MAV_1727.
- H2O + dGTP => PPi + 2 H+ + dGMP in the cytosol. 2'-Deoxyguanosine 5'-triphosphate diphosphohydrolase (EC 3.6.1.-, 3.6.1.19), encoded by mir:OCQ_13900 or gct:GC56T3_0826 or mmal:CKJ54_05175.
- dGMP + H2O => Phosphate + Deoxyguanosine in the cytosol. 2'-Deoxyguanosine 5'-monophosphate phosphohydrolase (EC 3.1.3.5), encoded by bana:BARAN1_0251.
- ATP + H+ + dGMP <=> ADP + dGDP in the cytosol. Dgmp Phosphotransferase (EC 2.7.4.12, 2.7.4.8), encoded by pvn:A7sIIA15_03470 or mit:OCO_32330.
- GDP + trdrd <=> H2O + dGDP + trdox in the cytosol. 2'-Deoxyguanosine 5'-diphosphate:oxidized-thioredoxin (EC 1.17.4.1), encoded by mavi:RC58_03400 or pzi:CWO85_01355 or mkr:MKOR_38700 or myo:OEM_48670 or mnv:MNVI_30630 or mchi:AN480_04045 or nno:NONO_c67650 or mcx:BN42_20309.
- ADP + trdrd <=> H2O + dADP + trdox in the cytosol. 2'-Deoxyadenosine 5'-diphosphate:oxidized-thioredoxin (EC 1.17.4.1), encoded by mavi:RC58_03400 or pzi:CWO85_01355 or mkr:MKOR_38700 or myo:OEM_48670 or mnv:MNVI_30630 or mchi:AN480_04045 or nno:NONO_c67650 or mcx:BN42_20309.
- ATP + AMP + H+ <=> 2 ADP in the cytosol. Adenylokinase (EC 2.7.4.3), encoded by mmal:CKJ54_20565.
- ATP + GTP <=> Guanosine 5'-triphosphate,3'-diphosphate + AMP + 2 H+ in the cytosol. Gtp Diphosphokinase (EC 2.7.6.5), encoded by mpa:MAP_1047.
- H2O + Guanosine 5'-triphosphate,3'-diphosphate => Phosphate + H+ + Guanosine 3',5'-bis(diphosphate) in the cytosol. Guanosine-5'-Triphosphate,3'-Diphosphate Pyrophosphatase (EC 3.6.1.11, 3.6.1.40), encoded by mmm:W7S_05240 or crd:CRES_1615 or mfj:MFLOJ_27590.
- Guanosine 3',5'-bis(diphosphate) + H2O => PPi + GDP in the cytosol. Guanosine-3',5'-bis(diphosphate) 3'-pyrophosphohydrolase (EC 3.1.7.2), encoded by mpa:MAP_1047.
- ATP + APS => AppppA + Sulfate + H+ in the cytosol. APS:ATP adenylyltransferase (EC 2.7.7.53), encoded by apb:SAR116_1362 or mpa:MAP_2715c or mdu:MDUV_43190 or mia:OCU_51150 or mmal:CKJ54_13250.
- H2O + AppppA <=> ATP + AMP + H+ in the cytosol. P1,P4-Bis(5'-Adenosyl)-Tetraphosphate Adenylohydrolase (EC 3.6.1.17, 3.6.1.61), encoded by tco:Theco_2395 or bih:BIP78_1315.
- ATP + ADP => Phosphate + H+ + AppppA in the cytosol. ADP:ATP adenylyltransferase (EC 2.7.7.53), encoded by apb:SAR116_1362 or mpa:MAP_2715c or mdu:MDUV_43190 or mia:OCU_51150 or mmal:CKJ54_13250.
- H2O + GTP => PPi + 2 H+ + GMP in the cytosol. GTP diphosphohydrolase (diphosphate-forming) (EC 3.6.1.19, 3.6.1.8), encoded by mir:OCQ_13900 or gct:GC56T3_0826 or mmal:CKJ54_05175.
- 5-Amino-4-imidazolecarboxyamide + PRPP => AICAR + PPi + H+ in the cytosol. 1-(5'-Phosphoribosyl)-5-Amino-4-Imidazolecarboxamide:Pyrophosphate Phosphoribosyltransferase (EC 2.4.2.7), encoded by mpa:MAP_1046 or syf:Synpcc7942_2454.
- 5'-Phosphoribosyl-4-carboxy-5-aminoimidazole => H+ + 5-phosphoribosyl-5-carboxyaminoimidazole in the cytosol. 5-carboxyamino-1-(5-phospho-D-ribosyl)imidazole carboxymutase (EC 5.4.99.18), encoded by mchi:AN480_21565.
- H2O + L-Glutamine + PRPP => 5-Phosphoribosylamine + PPi + L-Glutamate + H+ in the cytosol. Glutamine Ribosylpyrophosphate 5-Phosphate Amidotransferase (EC 2.4.2.14), encoded by mavi:RC58_16020.
- ATP + Glycine + 5-Phosphoribosylamine => ADP + Phosphate + H+ + GAR in the cytosol. Phosphoribosylglycinamide Synthetase (EC 6.3.4.13), encoded by mmm:W7S_02995 or mtw:CQW49_04980.
- ATP + L-Aspartate + 5'-Phosphoribosyl-4-carboxy-5-aminoimidazole => SAICAR + ADP + Phosphate + 2 H+ in the cytosol. Phosphoribosylaminoimidazole-Succinocarboxamide Synthetase (EC 6.3.2.6), encoded by pra:PALO_01055 or mfj:MFLOJ_41980 or mik:FOE78_19025.
- XppppX + H2O => H+ + XMP + XTP in the cytosol. P1,P4-Bis(5'-nucleosyl)-tetraphosphate nucleotidohydrolase (EC 3.6.1.17), encoded by bih:BIP78_1315.
- XTP + H2O => PPi + 2 H+ + XMP in the cytosol. XTP pyrophosphohydrolase (EC 3.6.1.-, 3.6.1.19, 3.6.1.66), encoded by mir:OCQ_13900 or gct:GC56T3_0826 or mmal:CKJ54_05175.
- GppppG + H2O => GTP + H+ + GMP in the cytosol. Bis(5'-Nucleosyl)-Tetraphosphatase (Asymmetrical) (EC 3.6.1.17), encoded by bih:BIP78_1315.

Subsystem: Purine metabolism